AGORA2 Dorea formicigenerans ERR2230157: Transport, extracellular (part 2 of 2)
Organism: Dorea formicigenerans ERR2230157
135 reactions and 107 genes.

61. glycine reversible transport via sodium symport
   Glycine [extracellular space] + Sodium [extracellular space] ⇌ Glycine [cytosol] + Sodium [cytosol]
   Genes: ERR2230157.contigs.RAST.CDS.1088 or ERR2230157.contigs.RAST.CDS.1089
   MetaNetX MNXR2779

62. H2O Transport via Diffusion
   Water [extracellular space] ⇌ Water [cytosol]
   MetaNetX MNXR98641

63. hydrogen transport
   Hydrogen [cytosol] ⇌ Hydrogen [extracellular space]
   MetaNetX MNXR69200

64. Heme transport via ABC system, EC 3.6.3.41
   ATP [cytosol] + Water [cytosol] + Protoheme [extracellular space] → ADP [cytosol] + proton [cytosol] + Protoheme [cytosol] + hydrogenphosphate [cytosol]
   MetaNetX MNXR76153

65. hexanesulfonate transport via ABC system
   ATP [cytosol] + Water [cytosol] + hexanesulfonate [extracellular space] → ADP [cytosol] + proton [cytosol] + hexanesulfonate [cytosol] + hydrogenphosphate [cytosol]
   Genes: ERR2230157.contigs.RAST.CDS.2997 and unknown gene and ERR2230157.contigs.RAST.CDS.3000
   MetaNetX MNXR79916

66. Mercury (Hg+2) ABC transporter
   ATP [cytosol] + Water [cytosol] + Hg2+ [cytosol] → ADP [cytosol] + proton [cytosol] + Hg2+ [extracellular space] + hydrogenphosphate [cytosol]
   Genes: ERR2230157.contigs.RAST.CDS.2620 or ERR2230157.contigs.RAST.CDS.725 or ERR2230157.contigs.RAST.CDS.117 or ERR2230157.contigs.RAST.CDS.3180 or ERR2230157.contigs.RAST.CDS.2618 or ERR2230157.contigs.RAST.CDS.3213 or ERR2230157.contigs.RAST.CDS.3177 or ERR2230157.contigs.RAST.CDS.55
   MetaNetX MNXR2956

67. L-histidine transport via ABC system, EC 3.6.3.21
   ATP [cytosol] + Water [cytosol] + L-histidine [extracellular space] → ADP [cytosol] + proton [cytosol] + L-histidine [cytosol] + hydrogenphosphate [cytosol]
   Genes: ERR2230157.contigs.RAST.CDS.1092
   MetaNetX MNXR2971

68. Hypoxanthine Transport
   Hypoxanthine [extracellular space] ⇌ Hypoxanthine [cytosol]
   Genes: ERR2230157.contigs.RAST.CDS.1524
   MetaNetX MNXR100749

69. L-isoleucine transport via ABC system
   ATP [cytosol] + Water [cytosol] + L-isoleucine [extracellular space] → ADP [cytosol] + proton [cytosol] + L-isoleucine [cytosol] + hydrogenphosphate [cytosol]
   Genes: ERR2230157.contigs.RAST.CDS.1372 or ERR2230157.contigs.RAST.CDS.1368 or ERR2230157.contigs.RAST.CDS.1370 or ERR2230157.contigs.RAST.CDS.1371 or ERR2230157.contigs.RAST.CDS.1369
   MetaNetX MNXR3094

70. L-isoleucine reversible transport via proton symport
   proton [extracellular space] + L-isoleucine [extracellular space] ⇌ proton [cytosol] + L-isoleucine [cytosol]
   Genes: ERR2230157.contigs.RAST.CDS.130 or (ERR2230157.contigs.RAST.CDS.3093 or ERR2230157.contigs.RAST.CDS.3094)
   MetaNetX MNXR3095

71. isethionate transport via ABC system
   ATP [cytosol] + Water [cytosol] + Isethionic acid [extracellular space] → ADP [cytosol] + proton [cytosol] + Isethionic acid [cytosol] + hydrogenphosphate [cytosol]
   Genes: unknown gene and ERR2230157.contigs.RAST.CDS.2997 and ERR2230157.contigs.RAST.CDS.3000
   MetaNetX MNXR3136

72. lactose transport via ABC system (import)
   ATP [cytosol] + Water [cytosol] + Lactose [extracellular space] → ADP [cytosol] + proton [cytosol] + Lactose [cytosol] + hydrogenphosphate [cytosol]
   MetaNetX MNXR3207

73. L-cysteate transport via ABC system
   L-cysteate(1-) [extracellular space] + ATP [cytosol] + Water [cytosol] → L-cysteate(1-) [cytosol] + ADP [cytosol] + proton [cytosol] + hydrogenphosphate [cytosol]
   Genes: ERR2230157.contigs.RAST.CDS.3000 and ERR2230157.contigs.RAST.CDS.2997 and unknown gene
   MetaNetX MNXR27800

74. L-leucine transport via ABC system
   ATP [cytosol] + Water [cytosol] + L-leucine [extracellular space] → ADP [cytosol] + proton [cytosol] + L-leucine [cytosol] + hydrogenphosphate [cytosol]
   Genes: ERR2230157.contigs.RAST.CDS.1372 or ERR2230157.contigs.RAST.CDS.1368 or ERR2230157.contigs.RAST.CDS.1370 or ERR2230157.contigs.RAST.CDS.1371 or ERR2230157.contigs.RAST.CDS.1369
   MetaNetX MNXR3222

75. L-leucine reversible transport via proton symport
   proton [extracellular space] + L-leucine [extracellular space] ⇌ proton [cytosol] + L-leucine [cytosol]
   Genes: ERR2230157.contigs.RAST.CDS.130 or (ERR2230157.contigs.RAST.CDS.3093 or ERR2230157.contigs.RAST.CDS.3094)
   MetaNetX MNXR3223

76. L-lysine transport out via proton antiport reversible
   proton [extracellular space] + L-lysine [cytosol] ⇌ proton [cytosol] + L-lysine [extracellular space]
   Genes: ERR2230157.contigs.RAST.CDS.332 or ERR2230157.contigs.RAST.CDS.331
   MetaNetX MNXR3355

77. L-Lactate Reversible Transport via Proton Symport
   proton [extracellular space] + L-lactate [extracellular space] ⇌ proton [cytosol] + L-lactate [cytosol]
   Genes: ERR2230157.contigs.RAST.CDS.1204
   MetaNetX MNXR101277

78. maltohexaose transport via ABC system
   ATP [cytosol] + Water [cytosol] + Maltohexaose [extracellular space] → ADP [cytosol] + proton [cytosol] + Maltohexaose [cytosol] + hydrogenphosphate [cytosol]
   Genes: ERR2230157.contigs.RAST.CDS.3048 or ERR2230157.contigs.RAST.CDS.3049
   MetaNetX MNXR55687

79. Maltotriose transport via ABC system, EC 3.6.3
   ATP [cytosol] + Water [cytosol] + maltotriose [extracellular space] → ADP [cytosol] + proton [cytosol] + maltotriose [cytosol] + hydrogenphosphate [cytosol]
   Genes: unknown gene and ERR2230157.contigs.RAST.CDS.3049 and ERR2230157.contigs.RAST.CDS.3048 and unknown gene
   MetaNetX MNXR55689

80. maltose transport via ABC system, EC 3.6.3.19
   ATP [cytosol] + Water [cytosol] + Maltose [extracellular space] → ADP [cytosol] + proton [cytosol] + Maltose [cytosol] + hydrogenphosphate [cytosol]
   Genes: (unknown gene and ERR2230157.contigs.RAST.CDS.2737 and ERR2230157.contigs.RAST.CDS.2736) or ERR2230157.contigs.RAST.CDS.495 or (ERR2230157.contigs.RAST.CDS.3049 and ERR2230157.contigs.RAST.CDS.3048 and unknown gene)
   MetaNetX MNXR3403

81. maltose transport via PEP:Pyr PTS
   Maltose [extracellular space] + Phosphoenolpyruvate [cytosol] → Maltose 6-phosphate [cytosol] + Pyruvate [cytosol]
   Genes: unknown gene and (ERR2230157.contigs.RAST.CDS.2314 or ERR2230157.contigs.RAST.CDS.2319) and unknown genes
   MetaNetX MNXR3404

82. D-mannose transport via PEP:Pyr PTS
   D-Mannose [extracellular space] + Phosphoenolpyruvate [cytosol] → D-Mannose 6-phosphate [cytosol] + Pyruvate [cytosol]
   Genes: ERR2230157.contigs.RAST.CDS.1238 and unknown gene and (ERR2230157.contigs.RAST.CDS.2319 or ERR2230157.contigs.RAST.CDS.2314) and ERR2230157.contigs.RAST.CDS.1236 and unknown gene
   MetaNetX MNXR3429

83. L-methionyl-L-alanine transport via ABC system
   ATP [cytosol] + Water [cytosol] + L-methionyl-L-alanine [extracellular space] → ADP [cytosol] + proton [cytosol] + L-methionyl-L-alanine [cytosol] + hydrogenphosphate [cytosol]
   Genes: (ERR2230157.contigs.RAST.CDS.551 or ERR2230157.contigs.RAST.CDS.865 or ERR2230157.contigs.RAST.CDS.3223) or ERR2230157.contigs.RAST.CDS.863 or (ERR2230157.contigs.RAST.CDS.3224 or ERR2230157.contigs.RAST.CDS.552 or ERR2230157.contigs.RAST.CDS.864) or (ERR2230157.contigs.RAST.CDS.861 or ERR2230157.contigs.RAST.CDS.2233 or ERR2230157.contigs.RAST.CDS.555)
   MetaNetX MNXR79907

84. D-methionine transport via ABC system
   ATP [cytosol] + Water [cytosol] + D-Methionine [extracellular space] → ADP [cytosol] + proton [cytosol] + D-Methionine [cytosol] + hydrogenphosphate [cytosol]
   Genes: ERR2230157.contigs.RAST.CDS.2939 and ERR2230157.contigs.RAST.CDS.2940 and unknown gene
   MetaNetX MNXR3489

85. L-methionine S-oxide transport via ABC system
   ATP [cytosol] + Water [cytosol] + L-Methionine Sulfoxide [extracellular space] → ADP [cytosol] + proton [cytosol] + L-Methionine Sulfoxide [cytosol] + hydrogenphosphate [cytosol]
   Genes: ERR2230157.contigs.RAST.CDS.2939 and ERR2230157.contigs.RAST.CDS.2940 and unknown gene
   MetaNetX MNXR3496

86. L-methionine R-oxide transport via ABC system
   ATP [cytosol] + Water [cytosol] + L-methionine-R-sulfoxide [extracellular space] → ADP [cytosol] + proton [cytosol] + L-methionine-R-sulfoxide [cytosol] + hydrogenphosphate [cytosol]
   Genes: ERR2230157.contigs.RAST.CDS.2940 and ERR2230157.contigs.RAST.CDS.2939 and unknown gene
   MetaNetX MNXR27805

87. L-methionine transport via ABC system
   ATP [cytosol] + Water [cytosol] + L-methionine [extracellular space] → ADP [cytosol] + proton [cytosol] + L-methionine [cytosol] + hydrogenphosphate [cytosol]
   Genes: unknown gene and ERR2230157.contigs.RAST.CDS.2939 and ERR2230157.contigs.RAST.CDS.2940
   MetaNetX MNXR3503

88. Menaquinone secretion (menaquinone 7)
   Menaquinone 7 [extracellular space] → Menaquinone 7 [cytosol]
   MetaNetX MNXR80882

89. mannitol transport via PEP:Pyr PTS
   D-Mannitol [extracellular space] + Phosphoenolpyruvate [cytosol] → D-Mannitol 1-phosphate [cytosol] + Pyruvate [cytosol]
   Genes: unknown genes and (ERR2230157.contigs.RAST.CDS.2319 or ERR2230157.contigs.RAST.CDS.2314) and unknown genes
   MetaNetX MNXR38088

90. manganese transport in via proton symport
   proton [extracellular space] + Mn2+ [extracellular space] → proton [cytosol] + Mn2+ [cytosol]
   MetaNetX MNXR69476

91. MOPS transport via ABC system
   ATP [cytosol] + Water [cytosol] + 3-(n-Morpholino)Propanesulfonic Acid [extracellular space] → ADP [cytosol] + proton [cytosol] + 3-(n-Morpholino)Propanesulfonic Acid [cytosol] + hydrogenphosphate [cytosol]
   Genes: ERR2230157.contigs.RAST.CDS.2997 and unknown gene and ERR2230157.contigs.RAST.CDS.3000
   MetaNetX MNXR79918

92. methanesulfonate transport via ABC system (periplasm)
   ATP [cytosol] + Water [cytosol] + methanesulfonate [extracellular space] → ADP [cytosol] + proton [cytosol] + methanesulfonate [cytosol] + hydrogenphosphate [cytosol]
   Genes: unknown gene and ERR2230157.contigs.RAST.CDS.2997 and ERR2230157.contigs.RAST.CDS.3000
   MetaNetX MNXR3635

93. Nicotinic acid transport by proton symport reversible
   proton [cytosol] + Nicotinate [cytosol] ⇌ proton [extracellular space] + Nicotinate [extracellular space]

94. Sodium Proton Antiporter (H:Na Is 1:1)
   proton [extracellular space] + Sodium [cytosol] ⇌ proton [cytosol] + Sodium [extracellular space]
   Genes: ERR2230157.contigs.RAST.CDS.1225 or (unknown gene and ERR2230157.contigs.RAST.CDS.1225)
   MetaNetX MNXR101803

95. Transport of Ammonium ion, EC 3.2.1.18
   Ammonium [extracellular space] ⇌ Ammonium [cytosol]
   MetaNetX MNXR82602

96. NMN permease
   NMN [extracellular space] → NMN [cytosol]
   Genes: ERR2230157.contigs.RAST.CDS.2475
   MetaNetX MNXR3830

97. O2 transport in via diffusion
   O2 [extracellular space] → O2 [cytosol]

98. Octadecanoate transport via proton symport
   proton [extracellular space] + octadecanoate (n-C18:0) [extracellular space] → proton [cytosol] + octadecanoate (n-C18:0) [cytosol]
   MetaNetX MNXR3943

99. Lead (Pb+2) ABC transporter
   ATP [cytosol] + Water [cytosol] + Lead [cytosol] → ADP [cytosol] + proton [cytosol] + Lead [extracellular space] + hydrogenphosphate [cytosol]
   Genes: ERR2230157.contigs.RAST.CDS.2618 or ERR2230157.contigs.RAST.CDS.3213 or ERR2230157.contigs.RAST.CDS.3177 or ERR2230157.contigs.RAST.CDS.55 or ERR2230157.contigs.RAST.CDS.2620 or ERR2230157.contigs.RAST.CDS.3180 or ERR2230157.contigs.RAST.CDS.117 or ERR2230157.contigs.RAST.CDS.725
   MetaNetX MNXR94339

100. phosphate transport via ABC system, EC 3.6.3.27
   ATP [cytosol] + Water [cytosol] + hydrogenphosphate [extracellular space] → ADP [cytosol] + proton [cytosol] + 2 hydrogenphosphate [cytosol]
   Genes: (ERR2230157.contigs.RAST.CDS.114 or ERR2230157.contigs.RAST.CDS.1490 or ERR2230157.contigs.RAST.CDS.225) and (ERR2230157.contigs.RAST.CDS.1493 or ERR2230157.contigs.RAST.CDS.111) and (ERR2230157.contigs.RAST.CDS.112 or ERR2230157.contigs.RAST.CDS.1492) and (ERR2230157.contigs.RAST.CDS.1491 or ERR2230157.contigs.RAST.CDS.113)
   MetaNetX MNXR4293

101. PIt7ir
   3 Sodium [extracellular space] + hydrogenphosphate [extracellular space] → 3 Sodium [cytosol] + hydrogenphosphate [cytosol]
   Genes: ERR2230157.contigs.RAST.CDS.226 or ERR2230157.contigs.RAST.CDS.329

102. Pantothenate sodium symporter
   Sodium [extracellular space] + (R)-Pantothenate [extracellular space] → Sodium [cytosol] + (R)-Pantothenate [cytosol]
   MetaNetX MNXR103054

103. proline transporter
   Sodium [extracellular space] + L-proline [extracellular space] ⇌ Sodium [cytosol] + L-proline [cytosol]
   Genes: ERR2230157.contigs.RAST.CDS.2842 or ERR2230157.contigs.RAST.CDS.1258
   MetaNetX MNXR4455

104. Putrescine-ABC transport, EC 3.6.3.31
   ATP [cytosol] + Water [cytosol] + Putrescine [extracellular space] → ADP [cytosol] + proton [cytosol] + hydrogenphosphate [cytosol] + Putrescine [cytosol]
   Genes: unknown gene and ERR2230157.contigs.RAST.CDS.3371 and unknown genes and ERR2230157.contigs.RAST.CDS.3370 and ERR2230157.contigs.RAST.CDS.3372
   MetaNetX MNXR29076

105. riboflavin transport in via proton symport reversible
   proton [extracellular space] + Riboflavin [extracellular space] ⇌ proton [cytosol] + Riboflavin [cytosol]
   Genes: ERR2230157.contigs.RAST.CDS.1367
   MetaNetX MNXR4624

106. salicin transport via PEP:Pyr PTS
   Phosphoenolpyruvate [cytosol] + Salicin [extracellular space] → Pyruvate [cytosol] + Salicin 6-phosphate [cytosol]
   Genes: (ERR2230157.contigs.RAST.CDS.2314 or ERR2230157.contigs.RAST.CDS.2319) and unknown genes
   MetaNetX MNXR55898

107. D sorbitol transport via PEPPyr PTS
   Phosphoenolpyruvate [cytosol] + D-glucitol [extracellular space] → Pyruvate [cytosol] + D-Sorbitol 6-phosphate [cytosol]
   Genes: (ERR2230157.contigs.RAST.CDS.2314 or ERR2230157.contigs.RAST.CDS.2319) and unknown genes
   MetaNetX MNXR4785

108. L-serine reversible transport via proton symport
   proton [extracellular space] + L-serine [extracellular space] ⇌ proton [cytosol] + L-serine [cytosol]
   MetaNetX MNXR104352

109. sulfate transport in via proton symport
   proton [extracellular space] + sulfate [extracellular space] ⇌ proton [cytosol] + sulfate [cytosol]
   Genes: ERR2230157.contigs.RAST.CDS.7 or ERR2230157.contigs.RAST.CDS.693
   MetaNetX MNXR4870

110. spermidine transport via ABC system, EC 3.6.3.31
   ATP [cytosol] + Water [cytosol] + Spermidine [extracellular space] → ADP [cytosol] + proton [cytosol] + hydrogenphosphate [cytosol] + Spermidine [cytosol]
   Genes: ERR2230157.contigs.RAST.CDS.3370 and ERR2230157.contigs.RAST.CDS.3372 and unknown gene and ERR2230157.contigs.RAST.CDS.3371 and unknown genes
   MetaNetX MNXR29075

111. succinate transport via proton symport
   proton [extracellular space] + Succinate [extracellular space] ⇌ proton [cytosol] + Succinate [cytosol]
   MetaNetX MNXR4949

112. sucrose transport via PEP:Pyr PTS, EC 2.7.1.69
   Phosphoenolpyruvate [cytosol] + Sucrose [extracellular space] → Pyruvate [cytosol] + Sucrose 6-phosphate [cytosol]
   Genes: unknown genes and (ERR2230157.contigs.RAST.CDS.2314 or ERR2230157.contigs.RAST.CDS.2319) and unknown gene
   MetaNetX MNXR4963

113. sulfoacetate transport via ABC system
   ATP [cytosol] + Water [cytosol] + sulfoacetate [extracellular space] → ADP [cytosol] + proton [cytosol] + hydrogenphosphate [cytosol] + sulfoacetate [cytosol]
   Genes: ERR2230157.contigs.RAST.CDS.3000 and unknown gene and ERR2230157.contigs.RAST.CDS.2997
   MetaNetX MNXR4964

114. taurine transport via ABC system, EC 3.6.3.36
   ATP [cytosol] + Water [cytosol] + Taurine [extracellular space] → ADP [cytosol] + proton [cytosol] + hydrogenphosphate [cytosol] + Taurine [cytosol]
   Genes: ERR2230157.contigs.RAST.CDS.2997 and unknown gene and ERR2230157.contigs.RAST.CDS.3000
   MetaNetX MNXR4988

115. Thiamine Transport in via Proton Antiport
   proton [cytosol] + Thiamin [extracellular space] ⇌ proton [extracellular space] + Thiamin [cytosol]
   Genes: ERR2230157.contigs.RAST.CDS.1210
   MetaNetX MNXR104829

116. trehalose transport via PEP:Pyr PTS, EC 2.7.1.69
   Phosphoenolpyruvate [cytosol] + Trehalose [extracellular space] → Pyruvate [cytosol] + alpha,alpha-Trehalose 6-phosphate [cytosol]
   Genes: unknown gene and (ERR2230157.contigs.RAST.CDS.2319 or ERR2230157.contigs.RAST.CDS.2314) and unknown genes
   MetaNetX MNXR5126

117. L-tryptophan reversible transport via proton symport
   proton [extracellular space] + L-tryptophan [extracellular space] ⇌ proton [cytosol] + L-tryptophan [cytosol]
   MetaNetX MNXR5145

118. Tetradecanoate transport via proton symport
   proton [extracellular space] + tetradecanoate (n-C14:0) [extracellular space] → proton [cytosol] + tetradecanoate (n-C14:0) [cytosol]
   MetaNetX MNXR5159

119. uracil transport in via proton symport
   proton [extracellular space] + uracil [extracellular space] → proton [cytosol] + uracil [cytosol]
   Genes: ERR2230157.contigs.RAST.CDS.1210 or ERR2230157.contigs.RAST.CDS.3307

120. L-valine transport via ABC system
   ATP [cytosol] + Water [cytosol] + L-valine [extracellular space] → ADP [cytosol] + proton [cytosol] + hydrogenphosphate [cytosol] + L-valine [cytosol]
   Genes: ERR2230157.contigs.RAST.CDS.1372 or ERR2230157.contigs.RAST.CDS.1368 or ERR2230157.contigs.RAST.CDS.1370 or ERR2230157.contigs.RAST.CDS.1371 or ERR2230157.contigs.RAST.CDS.1369
   MetaNetX MNXR5322

121. L-valine reversible transport via proton symport
   proton [extracellular space] + L-valine [extracellular space] ⇌ proton [cytosol] + L-valine [cytosol]
   Genes: ERR2230157.contigs.RAST.CDS.130 or (ERR2230157.contigs.RAST.CDS.3093 or ERR2230157.contigs.RAST.CDS.3094)
   MetaNetX MNXR5323

122. xanthine transport in via proton symport
   proton [extracellular space] + Xanthine [extracellular space] → proton [cytosol] + Xanthine [cytosol]
   Genes: ERR2230157.contigs.RAST.CDS.2880 or ERR2230157.contigs.RAST.CDS.2218

123. Major Facilitator (Mfs) Tcdb:2.A.18.6.3
   L-glutamate [extracellular space] + Sodium [extracellular space] → L-glutamate [cytosol] + Sodium [cytosol]
   Genes: ERR2230157.contigs.RAST.CDS.2512 or ERR2230157.contigs.RAST.CDS.2946

124. Y+Lat2 Utilized Transport
   L-arginine [extracellular space] + Ornithine [cytosol] ⇌ L-arginine [cytosol] + Ornithine [extracellular space]
   Genes: ERR2230157.contigs.RAST.CDS.640 or ERR2230157.contigs.RAST.CDS.976
   MetaNetX MNXR30738

125. Major Facilitator(MFS) TCDB:2.A.1.14.6
   Chloride [extracellular space] ⇌ Chloride [cytosol]
   Genes: ERR2230157.contigs.RAST.CDS.1992
   MetaNetX MNXR1218

126. Copper transport via ABC system, EC 3.6.3.4
   ATP [cytosol] + Cu2+ [extracellular space] + Water [cytosol] → ADP [cytosol] + Cu2+ [cytosol] + proton [cytosol] + hydrogenphosphate [cytosol]
   Genes: ERR2230157.contigs.RAST.CDS.725 or ERR2230157.contigs.RAST.CDS.117 or ERR2230157.contigs.RAST.CDS.3180 or ERR2230157.contigs.RAST.CDS.2620 or ERR2230157.contigs.RAST.CDS.55 or ERR2230157.contigs.RAST.CDS.3177 or ERR2230157.contigs.RAST.CDS.2618 or ERR2230157.contigs.RAST.CDS.3213
   MetaNetX MNXR19990

127. Copper export via ATPase, EC 3.6.3, 3.6.3.4
   ATP [cytosol] + Cu2+ [cytosol] + Water [cytosol] → ADP [cytosol] + Cu2+ [extracellular space] + proton [cytosol] + hydrogenphosphate [cytosol]
   Genes: ERR2230157.contigs.RAST.CDS.55 or ERR2230157.contigs.RAST.CDS.2618 or ERR2230157.contigs.RAST.CDS.3213 or ERR2230157.contigs.RAST.CDS.3177 or ERR2230157.contigs.RAST.CDS.2620 or ERR2230157.contigs.RAST.CDS.117 or ERR2230157.contigs.RAST.CDS.725 or ERR2230157.contigs.RAST.CDS.3180
   MetaNetX MNXR19990

128. H+/K+ Gastric/Non-Gastric P-ATPase And ABC ATPase, EC 3.6.3.10, 3.6.3.12
   ATP [cytosol] + Water [cytosol] + potassium [extracellular space] → ADP [cytosol] + proton [extracellular space] + potassium [cytosol] + hydrogenphosphate [cytosol]
   Genes: ERR2230157.contigs.RAST.CDS.371
   MetaNetX MNXR100657

129. potassium transport via uniport reversible (facilitated diffusion)
   potassium [extracellular space] ⇌ potassium [cytosol]
   MetaNetX MNXR3189

130. potassium proton antiporter irreversible
   proton [extracellular space] + potassium [cytosol] → proton [cytosol] + potassium [extracellular space]
   Genes: ERR2230157.contigs.RAST.CDS.370 or (ERR2230157.contigs.RAST.CDS.1064 or ERR2230157.contigs.RAST.CDS.2988) or (ERR2230157.contigs.RAST.CDS.2987 or ERR2230157.contigs.RAST.CDS.1063 or ERR2230157.contigs.RAST.CDS.369)

131. Zinc transport out via antiport
   proton [extracellular space] + potassium [extracellular space] + Zinc [cytosol] ⇌ proton [cytosol] + potassium [cytosol] + Zinc [extracellular space]
   MetaNetX MNXR27629

132. magnesium transport via ABC system, EC 3.6.3.2
   ATP [cytosol] + Water [cytosol] + magnesium [extracellular space] → ADP [cytosol] + proton [cytosol] + magnesium [cytosol] + hydrogenphosphate [cytosol]
   MetaNetX MNXR3513

133. magnesium transport in/out via permease (no H+)
   magnesium [cytosol] ⇌ magnesium [extracellular space]
   Genes: ERR2230157.contigs.RAST.CDS.1654
   MetaNetX MNXR3516

134. D-ribose transport out via ABC system
   ATP [cytosol] + Water [cytosol] + D-ribose [cytosol] → ADP [cytosol] + proton [cytosol] + hydrogenphosphate [cytosol] + D-ribose [extracellular space]
   Genes: unknown gene and (ERR2230157.contigs.RAST.CDS.1902 or ERR2230157.contigs.RAST.CDS.1529) and ERR2230157.contigs.RAST.CDS.1504 and unknown gene
   MetaNetX MNXR69860

135. D-ribose transport via ABC system, EC 3.6.3.17
   ATP [cytosol] + Water [cytosol] + D-ribose [extracellular space] → ADP [cytosol] + proton [cytosol] + hydrogenphosphate [cytosol] + D-ribose [cytosol]
   Genes: unknown genes and ERR2230157.contigs.RAST.CDS.1504 and (ERR2230157.contigs.RAST.CDS.1529 or ERR2230157.contigs.RAST.CDS.1902)
   MetaNetX MNXR69860